One subsystem of iWV1314 (panAsp-GEM), a genome-scale metabolic model of Aspergillus oryzae: 56 reactions and 52 genes.

reaction | equation | compartment | EC | gene rule | PMID
Alanine-glyoxylate aminotransferase | L-alanine + glyoxylate ⇌ glycine + pyruvate | mitochondrion | 2.6.1.44 | AO090012000926 | -
Glycine dehydrogenase | glycine + lipoamide ⇌ CO2 + S-aminomethyldihydrolipoylprotein | mitochondrion | 1.4.4.2 | AO090011000351 | -
Aminomethyltransferase | glycine + NAD(+) + tetrahydrofolate → CO2 + 5,10-methylenetetrahydrofolate + NADH + NH3 | mitochondrion | 2.1.2.10 | AO090038000338 | -
Alanine-glyoxylate aminotransferase | L-alanine + glyoxylate ⇌ glycine + pyruvate | cytosol | 2.6.1.44 | AO090308000018 | -
Alanine-glyoxylate aminotransferase | L-alanine + glyoxylate ⇌ glycine + pyruvate | cytosol | 2.6.1.44 | AO090020000641 | -
Aminomethyltransferase | glycine + NAD(+) + tetrahydrofolate → CO2 + 5,10-methylenetetrahydrofolate + NADH + NH3 | cytosol | 2.1.2.10 | AO090038000338 | -
Glycyl-tRNA synthetase | ATP + glycine + transfer RNA → AMP + glycyl-tRNA(Gly) + diphosphate | cytosol | 6.1.1.14 | AO090009000672 | -
Homoserine dehydrogenase | L-aspartate 4-semialdehyde + NADPH → L-homoserine + NADP(+) | cytosol | 1.1.1.3 | AO090003000721 | -
Homoserine kinase | ATP + L-homoserine → ADP + O-phospho-L-homoserine | cytosol | 2.7.1.39 | AO090009000682 | -
Threonine synthase | H2O + O-phospho-L-homoserine → phosphate + L-threonine | cytosol | 4.2.3.1 | AO090038000224 | -
Threonine aldolase | L-threonine → acetaldehyde + glycine | cytosol | 4.1.2.5 | AO090005000497 | -
Threonine aldolase | L-threonine → acetaldehyde + glycine | cytosol | 4.1.2.5 | AO090012000408 | -
Threonine dehydrogenase | NAD(+) + L-threonine → L-2-amino-3-oxobutanoate + NADH | cytosol | 1.1.1.103 | AO090012000211 | -
Spontaneous conversion | L-2-amino-3-oxobutanoate → aminoacetone + CO2 | cytosol | - | - | -
Copper amine oxidase | aminoacetone + H2O + oxygen → hydrogen peroxide + methylglyoxal + NH3 | cytosol | 1.4.3.6 | AO090103000401 | -
Copper amine oxidase | aminoacetone + H2O + oxygen → hydrogen peroxide + methylglyoxal + NH3 | cytosol | 1.4.3.6 | AO090003000356 | -
Copper amine oxidase | aminoacetone + H2O + oxygen → hydrogen peroxide + methylglyoxal + NH3 | cytosol | 1.4.3.6 | AO090005000103 | -
Copper amine oxidase | aminoacetone + H2O + oxygen → hydrogen peroxide + methylglyoxal + NH3 | cytosol | 1.4.3.6 | AO090701000307 | -
Copper amine oxidase | aminoacetone + H2O + oxygen → hydrogen peroxide + methylglyoxal + NH3 | cytosol | 1.4.3.6 | AO090138000079 | -
Copper amine oxidase | aminoacetone + H2O + oxygen → hydrogen peroxide + methylglyoxal + NH3 | cytosol | 1.4.3.6 | AO090701000490 | -
Copper amine oxidase | aminoacetone + H2O + oxygen → hydrogen peroxide + methylglyoxal + NH3 | cytosol | 1.4.3.6 | AO090011000229 | -
Threonine dehydrogenase | NAD(+) + L-threonine → L-2-amino-3-oxobutanoate + NADH | cytosol | 1.1.1.103 | AO090023000523 | -
Threonine dehydratase | L-threonine → NH3 + 2-oxobutanoate | cytosol | 4.3.1.19 | AO090038000174 | -
Threonyl tRNA synthetase | ATP + L-threonine + transfer RNA → AMP + L-threonyl-tRNA(Thr) + diphosphate | cytosol | 6.1.1.3 | AO090009000201 | -
Homoserine dehydrogenase | L-aspartate 4-semialdehyde + NADPH → L-homoserine + NADP(+) | cytosol | 1.1.1.3 | AO090009000136 | -
Homoserine dehydrogenase | L-aspartate 4-semialdehyde + NADH → L-homoserine + NAD(+) | cytosol | 1.1.1.3 | AO090003000721 | -
Phosphoglycerate dehydrogenase | 3-phospho-D-glycerate + NAD(+) → NADH + 3-phosphonooxypyruvate | cytosol | 1.1.1.95 | AO090020000670 | -
Phosphoserine aminotransferase | L-glutamate + 3-phosphonooxypyruvate → O-phospho-L-serine + 2-oxoglutarate | cytosol | 2.6.1.52 | AO090023000099 | -
Phosphoserine phosphatase | O-phospho-L-serine → phosphate + L-serine | cytosol | 3.1.3.3 | AO090009000301 | -
Cystathionine beta-synthase | L-homocysteine + L-serine → L-cystathionine | cytosol | 4.2.1.22 | AO090011000931 | -
Seryl-tRNA synthetase | ATP + L-serine + transfer RNA → AMP + L-seryl-tRNA(Ser) + diphosphate | cytosol | 6.1.1.11 | AO090005000706 | -
Selenocysteine synthase | L-seryl-tRNA(Ser) + selenophosphate → H2O + L-selenocysteinyl-tRNA(Sec) + phosphate | cytosol | 2.9.1.1 | ZY140875 | -
Seryl-tRNA synthetase | ATP + L-serine + transfer RNA → AMP + L-seryl-tRNA(Ser) + diphosphate | cytosol | 6.1.1.11 | AO090009000712 | -
Phosphoserine phosphatase | O-phospho-L-serine → phosphate + L-serine | cytosol | 3.1.3.3 | AO090020000345 | -
Phosphoserine phosphatase | O-phospho-L-serine → phosphate + L-serine | cytosol | 3.1.3.3 | AO090308000017 | -
Phosphoglycerate dehydrogenase | 3-phospho-D-glycerate + NAD(+) → NADH + 3-phosphonooxypyruvate | cytosol | 1.1.1.95 | AO090009000711 | -
Phosphoglycerate dehydrogenase | 3-phospho-D-glycerate + NAD(+) → NADH + 3-phosphonooxypyruvate | cytosol | 1.1.1.95 | AO090020000668 | -
Phosphoglycerate dehydrogenase | 3-phospho-D-glycerate + NAD(+) → NADH + 3-phosphonooxypyruvate | cytosol | 1.1.1.95 | AO090001000641 | -
Phosphoglycerate dehydrogenase | 3-phospho-D-glycerate + NAD(+) → NADH + 3-phosphonooxypyruvate | cytosol | 1.1.1.95 | ZY083916 | -
Phosphoglycerate dehydrogenase | 3-phospho-D-glycerate + NAD(+) → NADH + 3-phosphonooxypyruvate | cytosol | 1.1.1.95 | ZY007726 | -
Betaine aldehyde dehydrogenase | betaine aldehyde + H2O + NAD(+) → glycine betaine + NADH | cytosol | 1.2.1.8 | AO090103000021 | -
Betaine - homocysteine S-methyltransferase | glycine betaine + L-homocysteine → N,N-dimethylglycine + L-methionine | cytosol | 2.1.1.5 | - | -
Betaine aldehyde dehydrogenase | betaine aldehyde + H2O + NAD(+) → glycine betaine + NADH | cytosol | 1.2.1.8 | AO090701000172 | -
Homoserine dehydrogenase | L-aspartate 4-semialdehyde + NADH → L-homoserine + NAD(+) | cytosol | 1.1.1.3 | AO090009000136 | -
Amine oxidase | aminoacetone + H2O + oxygen → hydrogen peroxide + methylglyoxal + NH3 | mitochondrion | 1.4.3.4 | AO090003000775 | -
Amine oxidase | aminoacetone + H2O + oxygen → hydrogen peroxide + methylglyoxal + NH3 | mitochondrion | 1.4.3.4 | AO090113000186 | -
Amine oxidase | aminoacetone + H2O + oxygen → hydrogen peroxide + methylglyoxal + NH3 | mitochondrion | 1.4.3.4 | AO090103000118 | -
Amine oxidase | aminoacetone + H2O + oxygen → hydrogen peroxide + methylglyoxal + NH3 | mitochondrion | 1.4.3.4 | AO090023000744 | -
Amine oxidase | aminoacetone + H2O + oxygen → hydrogen peroxide + methylglyoxal + NH3 | mitochondrion | 1.4.3.4 | AO090166000103 | -
Amine oxidase | aminoacetone + H2O + oxygen → hydrogen peroxide + methylglyoxal + NH3 | mitochondrion | 1.4.3.4 | AO090011000247 | -
Amine oxidase | aminoacetone + H2O + oxygen → hydrogen peroxide + methylglyoxal + NH3 | mitochondrion | 1.4.3.4 | AO090009000288 | -
Choline dehydrogenase | choline [cytosol] + FAD [mitochondrion] → betaine aldehyde [cytosol] + FADH2 [mitochondrion] | several | 1.1.99.1 | AO090120000309 | -
N,N-dimethylglycine oxidase | N,N-dimethylglycine + FAD + H2O → FADH2 + formaldehyde + sarcosine | mitochondrion | 1.5.99.2 | AO090023000142 | -
Sarcosine oxidase | H2O + oxygen + sarcosine → formaldehyde + glycine + hydrogen peroxide | cytosol | 1.5.3.1 | AO090038000193 and AO090003000547 | -
Threonine dehydratase | L-threonine → NH3 + 2-oxobutanoate | mitochondrion | 4.3.1.19 | AO090023000756 | -
Threonyl tRNA synthetase | ATP + L-threonine + transfer RNA → AMP + L-threonyl-tRNA(Thr) + diphosphate | mitochondrion | 6.1.1.3 | AO090005001088 | -

Genes: AO090020000670, AO090009000711, AO090020000668, AO090001000641, ZY083916, ZY007726, AO090023000099, AO090009000301, AO090020000345, AO090308000017, AO090012000926, AO090308000018, AO090020000641, AO090003000721, AO090009000136, AO090009000682, AO090038000224, AO090005000497, AO090012000408, AO090011000351, AO090038000338, AO090012000211, AO090023000523, AO090003000775, AO090113000186, AO090103000118, AO090023000744, AO090166000103, AO090011000247, AO090009000288, AO090103000401, AO090003000356, AO090005000103, AO090701000307, AO090138000079, AO090701000490, AO090011000229, AO090120000309, AO090103000021, AO090701000172, AO090023000142, AO090038000193, AO090003000547, AO090011000931, AO090038000174, AO090023000756, AO090005000706, AO090009000712, AO090009000672, AO090005001088, AO090009000201, ZY140875

Subsystem: Glycine, serine and threonine metabolism